EMBL GEMs Micromonospora narathiwatensis DSM 45248: Vitamins and Cofactor Biosynthesis
Organism: Micromonospora narathiwatensis DSM 45248
10 reactions and 8 genes.
The model file names no subsystems; reactions are grouped by the subsystem or pathway that their identifiers have in BiGG, VMH, KEGG or MetaCyc, so a group may be only a fragment of its pathway.

reaction | equation | compartment | EC | gene rule | PMID
Acyl Carrier Protein Synthase | CoA + H2O => 2 H+ + Pantetheine 4'-phosphate + Adenosine 3',5'-bisphosphate | cytosol | 3.6.1.- | WP_091199114.1 | -
Futalosine synthase | Chorismate + H+ + IMP + Phosphoenolpyruvate => CO2 + 2 Phosphate + Pyruvate + Futalosine | cytosol | - | WP_091200366.1 | -
Futalosine hydrolase | H2O + Futalosine => Hypoxanthine + De-hypoxanthine futalosine | cytosol | 3.2.2.26 | - | -
Dehypoxanthinylfutalosine cyclase | 2 S-Adenosyl-L-methionine + 2 Flavodoxin reduced + De-hypoxanthine futalosine => 2 5'-Deoxyadenosine + 2 Flavodoxin semi oxidized + 2 L-Methionine + Cyclic de-hypoxanthine futalosine | cytosol | - | WP_091200310.1 or WP_091200388.1 | -
1,4-dihydroxy-6-naphthoate synthase | Cyclic de-hypoxanthine futalosine => 1,4-Dihydroxy-2-naphthoate + D-Glyceraldehyde | cytosol | - | WP_091200560.1 | -
Hydroxymethylpyrimidine kinase (CTP) | 4-Amino-5-hydroxymethyl-2-methylpyrimidine + CTP => 4-Amino-2-methyl-5-phosphomethylpyrimidine + CDP + H+ | cytosol | - | WP_091198241.1 | -
Hydroxymethylpyrimidine kinase (UTP) | 4-Amino-5-hydroxymethyl-2-methylpyrimidine + UTP => 4-Amino-2-methyl-5-phosphomethylpyrimidine + H+ + UDP | cytosol | - | WP_091198241.1 | -
Hydroxymethylpyrimidine kinase (GTP) | 4-Amino-5-hydroxymethyl-2-methylpyrimidine + GTP => 4-Amino-2-methyl-5-phosphomethylpyrimidine + GDP + H+ | cytosol | - | WP_091198241.1 | -
2C-methyl-D-erythritol 2,4 cyclodiphosphate dehydratase | 2-C-methyl-D-erythritol 2,4-cyclodiphosphate + H+ + Ferredoxin (reduced form 4:2) => 1-hydroxy-2-methyl-2-(E)-butenyl 4-diphosphate + H2O + Ferredoxin (oxidized form 4:2) | cytosol | - | WP_091190638.1 | -
Phosphopantothenate-cysteine ligase | D-4'-Phosphopantothenate + CTP + L-Cysteine => N-((R)-4-Phosphopantothenoyl)-L-cysteine + CDP + H+ + Phosphate | cytosol | 6.3.2.5 | WP_091191709.1 | -

Genes: WP_091199114.1, WP_091200560.1, WP_091200310.1, WP_091200388.1, WP_091200366.1, WP_091198241.1, WP_091190638.1, WP_091191709.1